Phospholipid metabolism in Marinomonas alcarazii

Class: Lipid metabolism. Proteins placed by automatic annotation (unreviewed entries).

Member: phosphate acyltransferase (EC 2.3.1.274). Genes: plsX (DFP75_101788, A0A318VM90)
  a fatty acyl-[ACP] + phosphate = an acyl phosphate + holo-[ACP] [RHEA:42292]
